Protein lipoylation via endogenous pathway in Puniceicoccus vermicola

Class: Protein modification. Proteins placed by automatic annotation (unreviewed entries).

Sub-pathway: protein N(6)-(lipoyl)lysine from octanoyl-[acyl-carrier-protein]
Step 1 of 2: lipoyl(octanoyl) transferase (EC 2.3.1.181). Genes: lipB (H5P30_08160, A0A7X1AXT3)
  octanoyl-[ACP] + L-lysyl-[protein] = N(6)-octanoyl-L-lysyl-[protein] + holo-[ACP] + H(+) [RHEA:17665]
Step 2 of 2: lipoyl synthase (EC 2.8.1.8). Genes: lipA (H5P30_11160, A0A7X1AYH0)
  [[Fe-S] cluster scaffold protein carrying a second [4Fe-4S](2+) cluster] + N(6)-octanoyl-L-lysyl-[protein] + 2 oxidized [2Fe-2S]-[ferredoxin] + 2 S-adenosyl-L-methionine + 4 H(+) = [[Fe-S] cluster scaffold protein] + N(6)-[(R)-dihydrolipoyl]-L-lysyl-[protein] + 4 Fe(3+) + 2 hydrogen sulfide + 2 5'-deoxyadenosine + 2 L-methionine + 2 reduced [2Fe-2S]-[ferredoxin] [RHEA:16585]
